Glycosylphosphatidylinositol-anchor biosynthesis in Rhipidura dahli

Class: Glycolipid biosynthesis. Proteins placed by automatic annotation (unreviewed entries).

Member: phosphatidylinositol N-acetylglucosaminyltransferase (EC 2.4.1.198). Genes: Piga (RHIDAH_R12463, A0A7K9W033)
  a 1,2-diacyl-sn-glycero-3-phospho-(1D-myo-inositol) + UDP-N-acetyl-alpha-D-glucosamine = a 6-(N-acetyl-alpha-D-glucosaminyl)-1-(1,2-diacyl-sn-glycero-3-phospho)-1D-myo-inositol + UDP + H(+) [RHEA:14789]
Other members. Genes: Pigo (RHIDAH_R00754, A0A7K9VSN0), Pigl (RHIDAH_R09189, A0A7K9VUF4), Pigg (RHIDAH_R03961, A0A7K9VW60), Pigx (RHIDAH_R05890, A0A7K9VWM8), Pigc (RHIDAH_R13564, A0A7K9VYR2), Pigf (RHIDAH_R12251, A0A7K9VZU2), Pigv (RHIDAH_R14186, A0A7K9W1Z5), Pigh (RHIDAH_R12928, A0A7K9W791), Pigu (RHIDAH_R13220, A0A7K9W7X9), Pigw (RHIDAH_R13122, A0A7K9WD06), Pigp (RHIDAH_R04292, A0A7K9WDH0), Pigs (RHIDAH_R05157, A0A7K9WHV8), Pign (RHIDAH_R07060, A0A7K9WII3), Pigk (RHIDAH_R07580, A0A7K9WTI2), Pigm (RHIDAH_R00641, A0A7K9WV05)
